L-lysine biosynthesis via DAP pathway in Halarcobacter mediterraneus

Class: Amino-acid biosynthesis. Proteins placed by automatic annotation (unreviewed entries).

Sub-pathway: (S)-tetrahydrodipicolinate from L-aspartate
Step 1 of 4: aspartate kinase (EC 2.7.2.4). Genes: CP965_09685 (A0A4Q1AT89), CP965_02295 (A0A4Q1B1R6)
  L-aspartate + ATP = 4-phospho-L-aspartate + ADP [RHEA:23776]
Step 2 of 4: aspartate-semialdehyde dehydrogenase (EC 1.2.1.11). Genes: asd (CP965_11165, A0A4V1M160)
  L-aspartate 4-semialdehyde + phosphate + NADP(+) = 4-phospho-L-aspartate + NADPH + H(+) [RHEA:24284]
Step 3 of 4: 4-hydroxy-tetrahydrodipicolinate synthase (EC 4.3.3.7). Genes: dapA (CP965_00630, A0A4Q1B4J0)
  L-aspartate 4-semialdehyde + pyruvate = (2S,4S)-4-hydroxy-2,3,4,5-tetrahydrodipicolinate + H2O + H(+) [RHEA:34171]
Step 4 of 4: 4-hydroxy-tetrahydrodipicolinate reductase (EC 1.17.1.8). Genes: dapB (CP965_06105, A0A4Q1ATZ4)
  (S)-2,3,4,5-tetrahydrodipicolinate + NADP(+) + H2O = (2S,4S)-4-hydroxy-2,3,4,5-tetrahydrodipicolinate + NADPH + H(+) [RHEA:35331]
  (S)-2,3,4,5-tetrahydrodipicolinate + NAD(+) + H2O = (2S,4S)-4-hydroxy-2,3,4,5-tetrahydrodipicolinate + NADH + H(+) [RHEA:35323]

Sub-pathway: LL-2,6-diaminopimelate from (S)-tetrahydrodipicolinate (succinylase route)
Step 3 of 3: succinyl-diaminopimelate desuccinylase (EC 3.5.1.18). Genes: CP965_03525 (A0A4Q1B2D2)
  N-succinyl-(2S,6S)-2,6-diaminopimelate + H2O = (2S,6S)-2,6-diaminopimelate + succinate [RHEA:22608]

Sub-pathway: DL-2,6-diaminopimelate from LL-2,6-diaminopimelate
Step 1 of 1: diaminopimelate epimerase (EC 5.1.1.7). Genes: dapF (CP965_08645, A0A4Q1ATV2)
  (2S,6S)-2,6-diaminopimelate = meso-2,6-diaminopimelate [RHEA:15393]

Sub-pathway: L-lysine from DL-2,6-diaminopimelate
Step 1 of 1: diaminopimelate decarboxylase (EC 4.1.1.20). Genes: lysA (CP965_06305, A0A4Q1AWG7)
  meso-2,6-diaminopimelate + H(+) = L-lysine + CO2 [RHEA:15101]

Not placed at a step:
Other members. Genes: CP965_00365 (A0A4Q1AV87)
